Organism: Photorhabdus laumondii sub laumondii TTO1, genome GCF_000196155.1 (Gammaproteobacteria); 9 of 9 orthologous groups of one pathway present.

- NadB, Aspartate oxidase (COG0029; EC 1.4.3.16): PLU_RS16640 (WP_011147535.1, 534 aa)
  L-aspartate + O2 = iminosuccinate + H2O2
- NadA, Quinolinate synthase (COG0379; EC 2.5.1.72): PLU_RS07425 (WP_011145771.1, 346 aa)
  iminosuccinate + dihydroxyacetone phosphate = quinolinate + phosphate + 2 H2O + H(+)
- NadC, Nicotinate-nucleotide pyrophosphorylase (COG0157; EC 2.4.2.19): PLU_RS18015 (WP_011147800.1, 296 aa)
  nicotinate beta-D-ribonucleotide + CO2 + diphosphate = quinolinate + 5-phospho-alpha-D-ribose 1-diphosphate + 2 H(+)
- PncB, Nicotinate phosphoribosyltransferase (COG1488; EC 6.3.4.21): PLU_RS08810 (WP_011146033.1, 404 aa)
  5-phospho-alpha-D-ribose 1-diphosphate + nicotinate + ATP + H2O = nicotinate beta-D-ribonucleotide + ADP + phosphate + diphosphate
- NadD, Nicotinate mononucleotide adenylyltransferase (COG1057; EC 2.7.7.18): PLU_RS06470 (WP_011145624.1, 225 aa)
  nicotinate beta-D-ribonucleotide + ATP + H(+) = deamido-NAD(+) + diphosphate
- NadE, NAD+ synthase (COG0171; EC 6.3.1.5): PLU_RS16465 (WP_011147502.1, 540 aa)
  deamido-NAD(+) + NH4(+) + ATP = AMP + diphosphate + NAD(+) + H(+)
- NadR, Nicotinamide mononucleotide adenylyltransferase (COG1056; EC 2.7.7.1): PLU_RS02730 (WP_011144935.1, 411 aa)
  beta-nicotinamide D-ribonucleotide + ATP + H(+) = diphosphate + NAD(+)
- PncC, Nicotinamide mononucleotide deamidase (COG1546; EC 3.5.1.42): PLU_RS06165 (WP_011145573.1, 180 aa)
  beta-nicotinamide D-ribonucleotide + H2O = nicotinate beta-D-ribonucleotide + NH4(+)
- NadR3, Ribosylnicotinamide kinase (COG3172; EC 2.7.1.22): PLU_RS02730 (WP_011144935.1, 411 aa)
  beta-nicotinamide D-riboside + ATP = beta-nicotinamide D-ribonucleotide + ADP + H(+)

Pathway or system: NAD biosynthesis.
